EMBL GEMs Rhodospira trueperi ATCC 700224: Lysine metabolism
Organism: Rhodospira trueperi ATCC 700224
6 reactions and 4 genes.
The model file names no subsystems; reactions are grouped by the subsystem or pathway that their identifiers have in BiGG, VMH, KEGG or MetaCyc, so a group may be only a fragment of its pathway.

reaction | equation | compartment | EC | gene rule | PMID
LYSMO: Lysine oxygenase | L-Lysine + O2 -> CO2 + H+ + H2O + 5-Aminopentanamide | cytosol | 1.13.12.2 | - | -
APENTAMAH | H2O + 5-Aminopentanamide -> 5-Aminopentanoate + Ammonia | cytosol | 3.5.1.30 | - | -
APTNAT: 5-aminopentanoate:2-oxoglutarate aminotransferase | 2-Oxoglutarate + 5-Aminopentanoate <-> L-Glutamate + 5-Oxopentanoate | cytosol | 2.6.1.48 | - | -
OXPTNDH: Glutarate-semialdehyde:NAD+ oxidoreductase | H2O + NAD+ + 5-Oxopentanoate -> 2 H+ + NADH + Glutarate | cytosol | 1.2.1.20 | WP_092785040.1 or WP_092786131.1 | -
GLCOAS: Glutaryl-CoA synthetase | ATP + CoA + Glutarate -> ADP + Phosphate + Glutaryl-CoA | cytosol | 6.2.1.6 | WP_092781562.1 | -
GLUTCOADHc: Glutaryl-CoA dehydrogenase (citosol) | FAD + H+ + Glutaryl-CoA -> Crotonoyl-CoA + CO2 + FADH2 | cytosol | 1.3.99.7 | WP_092782977.1 | -